L-proline biosynthesis in Sphingomonas paucimobilis NBRC 13935

Class: Amino-acid biosynthesis. Proteins placed by automatic annotation (unreviewed entries).

Sub-pathway: L-glutamate 5-semialdehyde from L-glutamate
Step 1 of 2: glutamate 5-kinase (EC 2.7.2.11). Genes: proB (SP6_07_01190, A0A0C9NC66)
  L-glutamate + ATP = L-glutamyl 5-phosphate + ADP [RHEA:14877]
Step 2 of 2: glutamate-5-semialdehyde dehydrogenase (EC 1.2.1.41). Genes: proA (SP6_15_00050, A0A0C9NAJ4)
  L-glutamate 5-semialdehyde + phosphate + NADP(+) = L-glutamyl 5-phosphate + NADPH + H(+) [RHEA:19541]

Sub-pathway: L-proline from L-glutamate 5-semialdehyde
Step 1 of 1: pyrroline-5-carboxylate reductase (EC 1.5.1.2). Genes: proC (SP6_12_01370, A0A0C9M0G3)
  L-proline + NAD(+) = (S)-1-pyrroline-5-carboxylate + NADH + 2 H(+) [RHEA:14105]
  L-proline + NADP(+) = (S)-1-pyrroline-5-carboxylate + NADPH + 2 H(+) [RHEA:14109]
